# Amino sugar and nucleotide sugar metabolism - Ornithinimicrobium faecis
KEGG pathway ofa00520
Organism: Ornithinimicrobium faecis (Prokaryotes > Bacteria > Actinomycetota > Ornithinimicrobium)
Projected from a reference pathway through KEGG orthologs, so not all of it need apply to this organism.
Class: Metabolism > Glycan biosynthesis and metabolism

UDP-MurNAc biosynthesis, Fru-6P => UDP-MurNAc (module M00995, complete in this genome)
1. D-Fructose 6-phosphate => D-Glucosamine 6-phosphate. L-Glutamine + D-Fructose 6-phosphate <=> L-Glutamate + D-Glucosamine 6-phosphate (R00768, EC 2.6.1.16). Catalysed by glutamine---fructose-6-phosphate transaminase (isomerizing): glmS (NF556_17530).
2. D-Glucosamine 6-phosphate <=> alpha-D-Glucosamine 1-phosphate. alpha-D-Glucosamine 1-phosphate <=> D-Glucosamine 6-phosphate (R02060, EC 5.4.2.10). Catalysed by phosphoglucosamine mutase: glmM (NF556_04700).
3. alpha-D-Glucosamine 1-phosphate => N-Acetyl-alpha-D-glucosamine 1-phosphate. Acetyl-CoA + alpha-D-Glucosamine 1-phosphate <=> CoA + N-Acetyl-alpha-D-glucosamine 1-phosphate (R05332, EC 2.3.1.157). Catalysed by bifunctional UDP-N-acetylglucosamine pyrophosphorylase / glucosamine-1-phosphate N-acetyltransferase: glmU (NF556_17960).
4. N-Acetyl-alpha-D-glucosamine 1-phosphate => UDP-N-acetyl-alpha-D-glucosamine. UTP + N-Acetyl-alpha-D-glucosamine 1-phosphate <=> Diphosphate + UDP-N-acetyl-alpha-D-glucosamine (R00416, EC 2.7.7.23). Catalysed by bifunctional UDP-N-acetylglucosamine pyrophosphorylase / glucosamine-1-phosphate N-acetyltransferase: glmU.
5. UDP-N-acetyl-alpha-D-glucosamine => UDP-N-acetyl-3-(1-carboxyvinyl)-D-glucosamine. Phosphoenolpyruvate + UDP-N-acetyl-alpha-D-glucosamine <=> UDP-N-acetyl-3-(1-carboxyvinyl)-D-glucosamine + Orthophosphate (R00660, EC 2.5.1.7). Catalysed by UDP-N-acetylglucosamine 1-carboxyvinyltransferase: murA (NF556_03145), NF556_09510.
6. UDP-N-acetyl-3-(1-carboxyvinyl)-D-glucosamine => UDP-N-acetylmuramate. UDP-N-acetylmuramate + NAD+ <=> UDP-N-acetyl-3-(1-carboxyvinyl)-D-glucosamine + NADH + H+ (R03191, EC 1.3.1.98). Catalysed by UDP-N-acetylmuramate dehydrogenase: NF556_04295. Alternatively: UDP-N-acetylmuramate + NADP+ <=> UDP-N-acetyl-3-(1-carboxyvinyl)-D-glucosamine + NADPH + H+ (R03192, EC 1.3.1.98). Catalysed by UDP-N-acetylmuramate dehydrogenase: NF556_04295.

UDP-Glc biosynthesis, Glc => UDP-Glc (module M00549, complete in this genome)
1. alpha-D-Glucose => alpha-D-Glucose 6-phosphate. ATP + alpha-D-Glucose <=> ADP + alpha-D-Glucose 6-phosphate (R01786, EC 2.7.1.2). Catalysed by glucokinase: NF556_06840, NF556_08500, NF556_08505. Alternatively: Polyphosphate + alpha-D-Glucose <=> Polyphosphate + alpha-D-Glucose 6-phosphate (R02189, EC 2.7.1.63). Catalysed by polyphosphate glucokinase: NF556_12200.
2. alpha-D-Glucose 6-phosphate <=> D-Glucose 1-phosphate. D-Glucose 1-phosphate <=> alpha-D-Glucose 6-phosphate (R00959, EC 5.4.2.2). Catalysed by phosphoglucomutase: pgm (NF556_17170).
3. D-Glucose 1-phosphate <=> UDP-glucose. UTP + D-Glucose 1-phosphate <=> Diphosphate + UDP-glucose (R00289, EC 2.7.7.9). Catalysed by UTP--glucose-1-phosphate uridylyltransferase: galU (NF556_18215).

GDP-Man biosynthesis, Fru-6P => GDP-Man (module M01000, complete in this genome)
1. D-Fructose 6-phosphate <=> D-Mannose 6-phosphate. D-Mannose 6-phosphate <=> D-Fructose 6-phosphate (R00772, EC 5.3.1.8). Catalysed by mannose-1-phosphate guanylyltransferase / mannose-6-phosphate isomerase: NF556_03430.
2. D-Mannose 6-phosphate <=> D-Mannose 1-phosphate (R01818, EC 5.4.2.8). Catalysed by phosphomannomutase: NF556_13975, NF556_14105.
3. D-Mannose 1-phosphate <=> GDP-mannose. GTP + D-Mannose 1-phosphate <=> Diphosphate + GDP-mannose (R00885, EC 2.7.7.13). Catalysed by mannose-1-phosphate guanylyltransferase: NF556_14265; mannose-1-phosphate guanylyltransferase / mannose-6-phosphate isomerase: NF556_03430.

UDP-Gal biosynthesis, Gal => UDP-Gal (module M00554, complete in this genome)
1. alpha-D-Galactose => alpha-D-Galactose 1-phosphate. ATP + alpha-D-Galactose <=> ADP + alpha-D-Galactose 1-phosphate (R01092, EC 2.7.1.6). Catalysed by galactokinase: galK (NF556_07155).
2. alpha-D-Galactose 1-phosphate <=> UDP-alpha-D-galactose. UDP-glucose + alpha-D-Galactose 1-phosphate <=> D-Glucose 1-phosphate + UDP-alpha-D-galactose (R00955, EC 2.7.7.12). Catalysed by UDPglucose--hexose-1-phosphate uridylyltransferase: galT (NF556_07160).

Further reactions
* UDP-glucose => UDP-glucuronate. UDP-glucose + H2O + 2 NAD+ <=> UDP-glucuronate + 2 NADH + 2 H+ (R00286, EC 1.1.1.22). Catalysed by UDPglucose 6-dehydrogenase: NF556_20280, NF556_21080.
* UDP-glucose <=> UDP-alpha-D-galactose (R00291, EC 5.1.3.2). Catalysed by UDP-glucose 4-epimerase: galE (NF556_01240), NF556_18540.
* D-Glucosamine 6-phosphate => D-Fructose 6-phosphate. D-Glucosamine 6-phosphate + H2O <=> D-Fructose 6-phosphate + Ammonia (R00765, EC 3.5.99.6). Catalysed by glucosamine-6-phosphate deaminase: nagB (NF556_04315).
* UDP-N-acetyl-alpha-D-glucosamine <=> UDP-N-acetyl-D-mannosamine (R00420, EC 5.1.3.14). Catalysed by UDP-N-acetylglucosamine 2-epimerase (non-hydrolysing): wecB (NF556_09375), wecB (NF556_19755).
* N-Acetyl-D-glucosamine 6-phosphate => D-Glucosamine 6-phosphate. N-Acetyl-D-glucosamine 6-phosphate + H2O <=> D-Glucosamine 6-phosphate + Acetate (R02059, EC 3.5.1.25). Catalysed by N-acetylglucosamine-6-phosphate deacetylase: NF556_04320.
* Chitobiose => N-Acetyl-D-glucosamine. Chitobiose + H2O <=> 2 N-Acetyl-D-glucosamine (R00022, EC 3.2.1.52). Catalysed by beta-N-acetylhexosaminidase: NF556_06835, NF556_14480.
* alpha-D-Glucose 6-phosphate <=> beta-D-Fructose 6-phosphate (R02740, EC 5.3.1.9). Catalysed by glucose-6-phosphate isomerase: NF556_11475.
* alpha-D-Glucose 6-phosphate <=> D-Fructose 6-phosphate (R13199, EC 5.3.1.9). Catalysed by glucose-6-phosphate isomerase: NF556_11475.
* D-Glucose 1-phosphate <=> ADP-glucose. ATP + D-Glucose 1-phosphate <=> Diphosphate + ADP-glucose (R00948, EC 2.7.7.27). Catalysed by glucose-1-phosphate adenylyltransferase: glgC (NF556_11315).
* D-Fructose => D-Fructose 6-phosphate. ATP + D-Fructose <=> ADP + D-Fructose 6-phosphate (R00760, EC 2.7.1.4). Catalysed by fructokinase: NF556_04735.

Modules complete in this genome
* UDP-Glc biosynthesis, Glc => UDP-Glc (M00549)
* UDP-Gal biosynthesis, Gal => UDP-Gal (M00554)
* UDP-GlcNAc biosynthesis, prokaryotes, Fru-6P => UDP-GlcNAc (M00909)
* UDP-MurNAc biosynthesis, Fru-6P => UDP-MurNAc (M00995)
* GDP-Man biosynthesis, Fru-6P => GDP-Man (M01000)
